Path2Models BMID000000141409: Alanine, aspartate and glutamate metabolism
Organism: Moniliophthora perniciosa (strain FA553 / isolate CP02)
29 reactions and 23 genes.
The model assigns no subsystems; reactions are grouped by the KEGG pathway of their KEGG reaction, so a group may be only a fragment of its pathway. Arrows are two-way because the pipeline did not curate directions.

1. 5-phosphoribosylamine:diphosphate phospho-alpha-D-ribosyltransferase (glutamate-amidating), EC 2.4.2.14
   H2O + L-glutamine zwitterion + 5-phosphoribosyl diphosphate <=> diphosphate(3-) + 5-phosphonato-D-ribosylaminium(1-) + L-glutamate  (intracellular)
   Genes: MPER_14729

2. hydrogen-carbonate:L-glutamine amido-ligase (ADP-forming, carbamate-phosphorylating), EC 6.3.5.5
   H2O + 2 ATP + L-glutamine zwitterion + bicarbonate <=> 2 H(+) + carbamoyl phosphate(2-) + 2 ADP + L-glutamate + phosphate  (intracellular)
   Genes: MPER_05037 or MPER_15285

3. carbamoyl-phosphate:L-aspartate carbamoyltransferase, EC 2.1.3.2
   H(+) + N-carbamoyl-L-aspartate(2-) + phosphate <=> carbamoyl phosphate(2-) + L-aspartate(1-)  (intracellular)
   Genes: MPER_15285

4. IMP:L-aspartate ligase (GDP-forming), EC 6.3.4.4
   H(+) + IMP(2-) + L-aspartate(1-) + GTP <=> 2 H(+) + GDP(2-) + N(6)-(1,2-dicarboxylatoethyl)-AMP(4-) + phosphate  (intracellular)
   Genes: MPER_08328

5. N6-(1,2-dicarboxyethyl)AMP AMP-lyase (fumarate-forming), EC 4.3.2.2
   AMP + fumarate(2-) <=> N(6)-(1,2-dicarboxylatoethyl)-AMP(4-)  (intracellular)
   Genes: MPER_02199

6. L-aspartate:L-glutamine amido-ligase (AMP-forming), EC 6.3.5.4
   H2O + ATP + L-glutamine zwitterion + L-aspartate(1-) <=> H(+) + diphosphate(3-) + AMP + L-asparagine zwitterion + L-glutamate  (intracellular)
   Genes: MPER_07359 or MPER_11110 or MPER_11630 or MPER_12605

7. L-aspartate:ammonia ligase (AMP-forming), EC 6.3.1.1, 6.3.5.4
   H(+) + diphosphate(3-) + AMP + L-asparagine zwitterion <=> NH4(+) + ATP + L-aspartate(1-)  (intracellular)
   Genes: MPER_07359 or MPER_11110 or MPER_11630 or MPER_12605

8. L-Aspartate:2-oxoglutarate aminotransferase, EC 2.6.1.1
   oxaloacetate + L-glutamate <=> 2-oxoglutarate + L-aspartate(1-)  (intracellular)
   Genes: MPER_08751 or MPER_08419

9. L-Alanine:2-oxoglutarate aminotransferase, EC 2.6.1.2
   pyruvate + L-glutamate <=> 2-oxoglutarate + L-alanine zwitterion  (intracellular)
   Genes: MPER_08419 or MPER_08751

10. L-Glutamate:NADP+ oxidoreductase (transaminating), EC 1.4.1.13
   H(+) + 2-oxoglutarate + L-glutamine zwitterion + NADPH <=> NADP(+) + 2 L-glutamate  (intracellular)
   Genes: MPER_04905 or MPER_03452 or MPER_04103

11. L-glutamate:NAD+ oxidoreductase (transaminating), EC 1.4.1.14
   H(+) + NADH(2-) + 2-oxoglutarate + L-glutamine zwitterion <=> NAD(+) + 2 L-glutamate  (intracellular)
   Genes: MPER_04905 or MPER_03452 or MPER_04103

12. L-glutamate:NAD+ oxidoreductase (deaminating), EC 1.4.1.2, 1.4.1.3, 1.4.1.4
   H2O + NAD(+) + L-glutamate <=> H(+) + NADH(2-) + NH4(+) + 2-oxoglutarate  (intracellular)
   Genes: MPER_03452 or MPER_04103 or MPER_04905

13. L-Glutamate:NADP+ oxidoreductase (deaminating), EC 1.4.1.13, 1.4.1.2, 1.4.1.3, 1.4.1.4
   H2O + NADP(+) + L-glutamate <=> H(+) + NH4(+) + 2-oxoglutarate + NADPH  (intracellular)
   Genes: MPER_04103 or MPER_03452 or MPER_04905

14. 2-oxoglutaramate amidohydrolase, EC 3.5.1.-, 3.5.1.111, 3.5.1.3, 3.5.1.36
   H2O + 2-oxoglutaramate <=> NH4(+) + 2-oxoglutarate  (intracellular)
   Genes: MPER_05611

15. 2-oxosuccinamate amidohydrolase, EC 3.5.1.-, 3.5.1.3
   H2O + 2-oxosuccinamate <=> NH4(+) + oxaloacetate  (intracellular)
   Genes: MPER_05611

16. L-Glutamate:ammonia ligase (ADP-forming), EC 6.3.1.2
   H(+) + L-glutamine zwitterion + ADP + phosphate <=> NH4(+) + ATP + L-glutamate  (intracellular)
   Genes: MPER_11339

17. L-glutamate 1-carboxy-lyase (4-aminobutanoate-forming), EC 4.1.1.15, 4.1.1.19
   H(+) + L-glutamate <=> CO(2) + 4-aminobutanoate  (intracellular)
   Genes: MPER_10570

18. (S)-1-pyrroline-5-carboxylate:NAD+ oxidoreductase, EC 1.5.1.-, 1.5.1.12
   2 H2O + (S)-1-pyrroline-5-carboxylate + NAD(+) <=> H(+) + NADH(2-) + L-glutamate  (intracellular)
   Genes: MPER_10681

19. (S)-1-pyrroline-5-carboxylate:NADP+ oxidoreductase, EC 1.5.1.12
   2 H2O + (S)-1-pyrroline-5-carboxylate + NADP(+) <=> H(+) + NADPH + L-glutamate  (intracellular)
   Genes: MPER_10681

20. L-glutamine:D-fructose-6-phosphate isomerase (deaminating), EC 2.6.1.16
   L-glutamine zwitterion + beta-D-fructofuranose 6-phosphate(2-) <=> 2-ammonio-2-deoxy-D-glucopyranose 6-phosphate(1-) + L-glutamate  (intracellular)
   Genes: MPER_09039 or MPER_11146

21. L-Glutamine amidohydrolase, EC 1.4.1.13, 1.4.7.1, 3.5.1.2, 3.5.1.38, 4.3.3.6, 6.3.5.4, 6.3.5.5
   H2O + L-glutamine zwitterion <=> NH4(+) + L-glutamate  (intracellular)
   Genes: MPER_11339

22. L-Asparagine amidohydrolase, EC 3.5.1.1, 3.5.1.38, 3.5.5.4
   NH4(+) + L-aspartate(1-) <=> L-asparagine zwitterion + H2O  (intracellular)
   Genes: MPER_07359 or MPER_11110 or MPER_11630 or MPER_12605

23. L-Alanine:NAD+ oxidoreductase (deaminating), EC 1.4.1.1
   H2O + L-alanine zwitterion + NAD(+) <=> H(+) + NADH(2-) + NH4(+) + pyruvate  (intracellular)
   Genes: MPER_08419

24. Succinate-semialdehyde:NAD+ oxidoreductase, EC 1.2.1.16, 1.2.1.24
   2 H(+) + NADH(2-) + succinate(2-) <=> 4-oxobutanoate + H2O + NAD(+)  (intracellular)
   Genes: MPER_03862

25. Succinate-semialdehyde:NADP+ oxidoreductase, EC 1.2.1.16, 1.2.1.79
   2 H(+) + succinate(2-) + NADPH <=> 4-oxobutanoate + H2O + NADP(+)  (intracellular)
   Genes: MPER_03862

26. L-Alanine:glyoxylate aminotransferase, EC 2.6.1.44
   pyruvate + glycine <=> L-alanine zwitterion + glyoxylate  (intracellular)
   Genes: MPER_08419

27. L-alanine:oxaloacetate aminotransferase, EC 2.6.1.12
   pyruvate + L-aspartate(1-) <=> L-alanine zwitterion + oxaloacetate  (intracellular)
   Genes: MPER_08419

28. L-Citrulline:L-aspartate ligase (AMP-forming), EC 6.3.4.5
   H(+) + diphosphate(3-) + AMP + (N(omega)-L-arginino)succinate(1-) <=> L-citrulline zwitterion + ATP + L-aspartate(1-)  (intracellular)
   Genes: MPER_08828

29. 2-(Nomega-L-arginino)succinate arginine-lyase (fumarate-forming), EC 4.3.2.1
   L-argininium(1+) + fumarate(2-) <=> (N(omega)-L-arginino)succinate(1-)  (intracellular)
   Genes: MPER_01147

Genes: MPER_14729, MPER_02199, MPER_08328, MPER_05037, MPER_15285, MPER_05611, MPER_07359, MPER_11110, MPER_11630, MPER_12605, MPER_08751, MPER_08419, MPER_08828, MPER_01147, MPER_03862, MPER_04905, MPER_03452, MPER_04103, MPER_10570, MPER_11339, MPER_10681, MPER_09039, MPER_11146